Purine nucleoside salvage in Alicyclobacillus tolerans

Class: Purine metabolism. Proteins placed by automatic annotation (unreviewed entries).

Member: purine-nucleoside phosphorylase (EC 2.4.2.1). Genes: SAMN05443507_104121 (A0A1M6MN77)
  a purine D-ribonucleoside + phosphate = a purine nucleobase + alpha-D-ribose 1-phosphate [RHEA:19805]
